# ABC transporters - Yoonia algicola
KEGG pathway yag02010
Organism: Yoonia algicola (Prokaryotes > Bacteria > Alphaproteobacteria > Yoonia)
Projected from a reference pathway through KEGG orthologs, so not all of it need apply to this organism.
Only part of this genome's gene assignments is listed here.
Class: Environmental Information Processing > Membrane transport

[Interactions and regulation (reference wiring, genes placed by orthology)]
Orthophosphate is linked to the complex of pstA + pstC (relation type not given).
Nitrate/Nitrite/Cyanate is linked to ntrB (relation type not given).
Orthophosphoric monoester is linked to the complex of phnC + phnE + phnD (relation type not given).
4-Amino-5-hydroxymethyl-2-methylpyrimidine/N-Formyl-4-amino-5-aminomethyl-2-methylpyrimidine is linked to AABB28_16280 [thiX] (relation type not given).
Fe3+ is linked to AABB28_17290 [afuA] (relation type not given).
Molybdate is linked to modA (relation type not given).
Lipopolysaccharide is linked to the complex of lptB + lptG + lptF (relation type not given).
Heme is linked to the complex of ccmA + ccmB (relation type not given).
Betaine/Choline/L-Proline is linked to the complex of choW + choX (relation type not given).
L-Valine/L-Leucine/L-Isoleucine is linked to AABB28_08860 [livK] (relation type not given).
Urea is linked to the complex of urtE + urtD + urtB + urtA (relation type not given).
Sucrose/Maltose/alpha,alpha-Trehalose is linked to ugpC (relation type not given).
Oligopeptide is linked to the complex of oppB + AABB28_15440 [oppA] (relation type not given).
Zinc cation is linked to AABB28_08490 [znuB] (relation type not given).
Fe2+/Manganese is linked to AABB28_07405 [sitB] (relation type not given).
D-Xylose is linked to xylF (relation type not given).
AI-2/D-Ribose/D-Xylose is linked to AABB28_07545 [rbsC] (relation type not given).
D-Rhamnose is linked to the complex of AABB28_00035 [rhaT] + rhaS (relation type not given).
sn-Glycerol 3-phosphate is linked to the complex of ugpC + ugpE + ugpB (relation type not given).

[Genes]
AABB28_08860: substrate-binding protein [K01999]
choW (AABB28_09595): glycine betaine/proline transport system permease protein [K02001]
choX (AABB28_09590): glycine betaine/proline transport system substrate-binding protein [K02002]
AABB28_17290: extracellular solute-binding protein [K02012]
modA (AABB28_18295): molybdate transport system substrate-binding protein [K02020]
pstC (AABB28_05340): phosphate transport system permease protein [K02037]
pstA (AABB28_05335): phosphate transport system permease protein [K02038]
phnC (AABB28_00520): phosphonate transport system ATP-binding protein [K02041; EC 7.3.2.2]
phnC (AABB28_03225): phosphonate transport system ATP-binding protein [K02041; EC 7.3.2.2]
phnE (AABB28_00530): phosphonate transport system permease protein [K02042]
phnE (AABB28_00535): phosphonate transport system permease protein [K02042]
phnE (AABB28_03230): phosphonate transport system permease protein [K02042]
phnE (AABB28_03235): phosphonate transport system permease protein [K02042]
phnD (AABB28_00525): phosphonate transport system substrate-binding protein [K02044]
phnD (AABB28_03220): phosphonate transport system substrate-binding protein [K02044]
ccmA (AABB28_06825): heme exporter protein A [K02193; EC 7.6.2.5]
ccmB (AABB28_06820): heme exporter protein B [K02194]
ccmD (AABB28_06810): heme exporter protein D [K02196]
ugpB (AABB28_08355): sn-glycerol 3-phosphate transport system substrate-binding protein [K05813]
ugpE (AABB28_08345): sn-glycerol 3-phosphate transport system permease protein [K05815]
ugpC (AABB28_08340): sn-glycerol 3-phosphate transport system ATP-binding protein [K05816; EC 7.6.2.10]
lptB (AABB28_13995): lipopolysaccharide export system ATP-binding protein [K06861; EC 7.5.2.5]
lptF (AABB28_06035): lipopolysaccharide export system permease protein [K07091]
AABB28_08490: metal ABC transporter permease [K09816]
ugpC (AABB28_03950): alpha-glucoside transport system ATP-binding protein [K10235]
AABB28_07545: ABC transporter permease [K10440]
xylF (AABB28_02555): D-xylose transport system substrate-binding protein [K10543]
rhaS (AABB28_00040): rhamnose transport system substrate-binding protein [K10559]
AABB28_00035: sugar ABC transporter ATP-binding protein [K10562; EC 7.5.2.-]
AABB28_07405: manganese/iron ABC transporter ATP-binding protein [K11607]
lptG (AABB28_06040): lipopolysaccharide export system permease protein [K11720]
urtA (AABB28_00325): urea transport system substrate-binding protein [K11959]
urtB (AABB28_00330): urea transport system permease protein [K11960]
urtD (AABB28_00340): urea transport system ATP-binding protein [K11962]
urtE (AABB28_00345): urea transport system ATP-binding protein [K11963]
AABB28_10515: microcin C ABC transporter permease YejB [K13894]
AABB28_10505: ABC transporter ATP-binding protein [K13896]
ntrB (AABB28_01040): nitrate/nitrite transport system permease protein [K15577]
AABB28_15440: peptide ABC transporter substrate-binding protein [K15580]
oppB (AABB28_15435): oligopeptide transport system permease protein [K15581]
AABB28_16280: ABC transporter permease [K15599]
AABB28_14215: ABC transporter ATP-binding protein [K18893]
